phosphatidate biosynthesis (yeast)

Organism: Capsicum annuum
Source: CannuumCyc enzyme list, placed on PMN pathways by enzyme name (computationally predicted pathway/genome database)

Reaction steps:
1. glycerone phosphate + oleoyl-CoA => 1-oleoyl-2-lyso-glycerone phosphate + coenzyme A (EC 2.3.1.42; RXN-15044)
   no enzyme is linked to this step in the database
2. 1-oleoyl-2-lyso-glycerone phosphate + NADPH + H+ => 1-oleoyl-sn-glycerol 3-phosphate + NADP+ (EC 1.1.1.101; RXN-15046)
   enzyme: 1-acyl dihydroxyacetone phosphate reductase, encoded by CA00g42520, CA02g24810
   follows step 4
3. 1-oleoyl-sn-glycerol 3-phosphate + oleoyl-CoA => bisoleoyl phosphatidate + coenzyme A (EC 2.3.1.51; RXN-15043)
   no enzyme is linked to this step in the database
   follows step 4
4. sn-glycerol 3-phosphate + oleoyl-CoA => 1-oleoyl-sn-glycerol 3-phosphate + coenzyme A (EC 2.3.1.15; RXN-15045)
   no enzyme is linked to this step in the database
   follows step 5
5. glycerone phosphate + NADH + H+ => sn-glycerol 3-phosphate + NAD+ (EC 1.1.1.8; 1.1.1.8-RXN)
   enzyme: Glycerol-3-phosphate dehydrogenase, encoded by CA00g45420, CA00g45430
   enzyme: glycerol 3-phosphate dehydrogenase, encoded by CA01g21440, CA02g09030, CA05g00540, CA06g07170

Genes (8): CA00g42520, CA02g24810, CA00g45420, CA00g45430, CA01g21440, CA02g09030, CA05g00540, CA06g07170

Identifier: PWY-7411
Pathway class: Phospholipid Biosynthesis
Linked pathways: glycerone phosphate -> glycolysis; bisoleoyl phosphatidate -> phospholipid remodeling (phosphatidate) -> diacylglycerol and triacylglycerol biosynthesis -> CDP-diacylglycerol biosynthesis I
Evidence in the reference record: experimental
References: PMID 22910056, 21275641, 9370313, 10617610, 11544256, 1499720, 19150427, 2542283, 9401016, 10049376, 20332534, 16135509, 16267052, 20016004, 8408076, 1767529, 22090344

Summary (from the reference record of this pathway):
Phosphatidate (PA) is a central metabolite for the biosynthesis of triacylglycerols and major phospholipids such as phosphatidylcholine (PC), phosphatidylethanolamine (PE), phosphatidylserine (PS) and phosphatidylinositol (PI), the latter being synthesized through the metabolization of PA via the CDP-diacylglycerol pathway (see CDP-diacylglycerol biosynthesis I) [PMID 20332534]. Phosphatidate is known to be synthesized in yeast [PMID 10049376, 9401016] and mammals [PMID 9370313] by two pathways, one pathway takes the route via sn-glycerol 3-phosphate (G3P) (see phosphatidate biosynthesis II (the glycerol-3-phosphate pathway)) and the other pathway produces phosphatidate through glycerone phosphate (DHAP) (see phosphatidate biosynthesis I (the dihydroxyacetone pathway)). 

The impact of phosphatidate on the regulation of phospholipid biosynthesis has been under investigation for some time. It could be demonstrated that the transcriptional regulation of gene expression in Saccharomyces cerevisiae is subject to the content of phosphatidate in the cell which controls the biochemistry of enzymes active in the synthesis of phospholipids [PMID 21275641]. The formation of diacylglycerol (DAG), a precursor for triacylglycerol (TAG) and phospholipid biosynthesis, is catalyzed both by the triacylglycerol lipase TGL4 [PMID 16135509] and phosphatidate phosphatase PAH1 [PMID 2542283], the former catalyzing the degradation of TAG and the latter forming DAG by dephosphorylation of phosphatidate (PA). Both enzymes are regulated in their activity through a cyclin-dependent kinase (CDK1/CDC28) which phosphorylates both enzymes resulting in the activation of TGL4 and inactivation of PAH1 indicating their control of the flux in the DAG/TAG pathway, the gateway to phospholipids synthesis [PMID 19150427, 22910056]. 

In the G3P pathway glycerone phosphate is reduced to sn-glycerol 3-phosphate which is catalyzed by the NAD-dependent glycerol-3-phosphate dehydrogenase encoded in yeast by GPD1 [PMID 1499720]. Glycerol-3-phosphate is then the substrate for the two enzymes expressing dual glycerol-3-phosphate O-acyltransferase/dihydroxyacetone phosphate acyltransferase activity, i.e. SCT1p and GPT2p [PMID 11544256] which results in the formation of an lyso-phosphatidate. In the DHAP branch the latter enzymes also catalyze the esterification of glycerone phosphate with a fatty acid forming a lyso-glycerone phosphate which is subsequently reduced by the 1-acyl dihydroxyacetone phosphate reductase encoded by AYR1 [PMID 10617610] yielding the corresponding lyso-phosphatidate. In the last step of the pathway lyso-phosphatidate undergoes another acylation which forms the key product for phospholipid biosynthesis, i.e. phosphatidate. Because of the central metabolic position of phosphatidate it is not unexpected that many of the lyso-phospholipid acyltransferases accept lyso-phosphatidate, e.g. 1-oleoyl-sn-glycerol 3-phosphate as substrate and re-esterify it to the corresponding phosphatidate molecular species, e.g. bisoleoyl phosphatidate with varying efficiency. Besides the triacylglycerol lipases TGL4p [PMID 16135509, 16267052, 20332534] and TGL5p [PMID 16135509, 20016004] which also demonstrated oleoyl-CoA:lysophosphatidate acyltransferase (LPAT) activity the major LPATs in Saccharomyces cerevisiae are SLC1p [PMID 8408076, 1767529] and LOA1p [PMID 22090344] which have both a dual location at the endoplasmatic reticulum and lipid droplets in the yeast cell.
